Trehalose biosynthesis in Nonomuraea maritima

Class: Glycan biosynthesis. Proteins placed by automatic annotation (unreviewed entries).

Member: trehalose-phosphatase (EC 3.1.3.12). Genes: SAMN05421874_117125 (A0A1G9I562)
  alpha,alpha-trehalose 6-phosphate + H2O = alpha,alpha-trehalose + phosphate [RHEA:23420]
Other members. Genes: SAMN05421874_105190 (A0A1G8ZCA0)
